A KEGG organism pathway
Organism: Magnetospira sp. QH-2 (Prokaryotes > Bacteria > Alphaproteobacteria > Magnetospira)
Derived from the reference map by orthology, which does not show that the pathway is active here.

Reaction sequence 1:
(1) alpha-D-Glucose => alpha-D-Glucose 6-phosphate. ATP + alpha-D-Glucose <=> ADP + alpha-D-Glucose 6-phosphate (R01786, EC 2.7.1.2). Catalysed by glucokinase: glk (MGMAQ_3776).
(2) alpha-D-Glucose 6-phosphate <=> D-Fructose 6-phosphate (R13199, EC 5.3.1.9). Catalysed by glucose-6-phosphate isomerase: pgi (MGMAQ_0475).
(3) D-Fructose 6-phosphate => D-Fructose 1,6-bisphosphate. ATP + D-Fructose 6-phosphate <=> ADP + D-Fructose 1,6-bisphosphate (R00756, EC 2.7.1.11). Catalysed by ATP-dependent phosphofructokinase / diphosphate-dependent phosphofructokinase: pfkA (MGMAQ_1092).
(4) D-Fructose 1,6-bisphosphate <=> Glycerone phosphate + D-Glyceraldehyde 3-phosphate (R01068, EC 4.1.2.13). Catalysed by fructose-bisphosphate aldolase, class II: cbbA (MGMAQ_1850).
(5) Glycerone phosphate <=> D-Glyceraldehyde 3-phosphate. D-Glyceraldehyde 3-phosphate <=> Glycerone phosphate (R01015, EC 5.3.1.1). Catalysed by triosephosphate isomerase (TIM): tpiA (MGMAQ_2062).
(6) D-Glyceraldehyde 3-phosphate <=> 3-Phospho-D-glyceroyl phosphate. D-Glyceraldehyde 3-phosphate + Orthophosphate + NAD+ <=> 3-Phospho-D-glyceroyl phosphate + NADH + H+ (R01061, EC 1.2.1.12). Catalysed by glyceraldehyde 3-phosphate dehydrogenase (phosphorylating): gapA (MGMAQ_1382).
(7) 3-Phospho-D-glyceroyl phosphate <=> 3-Phospho-D-glycerate. ATP + 3-Phospho-D-glycerate <=> ADP + 3-Phospho-D-glyceroyl phosphate (R01512, EC 2.7.2.3). Catalysed by phosphoglycerate kinase: pgk (MGMAQ_3202).
(8) 3-Phospho-D-glycerate <=> 2-Phospho-D-glycerate. 2-Phospho-D-glycerate <=> 3-Phospho-D-glycerate (R01518, EC 5.4.2.12). Catalysed by 2,3-bisphosphoglycerate-independent phosphoglycerate mutase: gpmI (MGMAQ_3015).
(9) 2-Phospho-D-glycerate <=> Phosphoenolpyruvate. 2-Phospho-D-glycerate <=> Phosphoenolpyruvate + H2O (R00658, EC 4.2.1.11). Catalysed by enolase 1/2/3: eno (MGMAQ_2056).
(10) Phosphoenolpyruvate => Pyruvate. ATP + Pyruvate <=> ADP + Phosphoenolpyruvate (R00200, EC 2.7.1.40). Catalysed by pyruvate kinase: pyk (MGMAQ_2209).

Reaction sequence 2:
(1) Oxaloacetate => Phosphoenolpyruvate. GTP + Oxaloacetate <=> GDP + Phosphoenolpyruvate + CO2 (R00431, EC 4.1.1.32). Catalysed by phosphoenolpyruvate carboxykinase (GTP): pckG (MGMAQ_3176). Alternatively: ITP + Oxaloacetate <=> IDP + Phosphoenolpyruvate + CO2 (R00726, EC 4.1.1.32). Catalysed by phosphoenolpyruvate carboxykinase (GTP): pckG.
(2) Phosphoenolpyruvate <=> 2-Phospho-D-glycerate. Reaction R00658 (eno), as in step 9 of reaction sequence 1.
(3) 2-Phospho-D-glycerate <=> 3-Phospho-D-glycerate. Reaction R01518 (gpmI), as in step 8 of reaction sequence 1.
(4) 3-Phospho-D-glycerate <=> 3-Phospho-D-glyceroyl phosphate. Reaction R01512 (pgk), as in step 7 of reaction sequence 1.
(5) 3-Phospho-D-glyceroyl phosphate <=> D-Glyceraldehyde 3-phosphate. Reaction R01061 (gapA), as in step 6 of reaction sequence 1.
(6) D-Glyceraldehyde 3-phosphate <=> Glycerone phosphate. Reaction R01015 (tpiA), as in step 5 of reaction sequence 1.
(7) Glycerone phosphate + D-Glyceraldehyde 3-phosphate <=> D-Fructose 1,6-bisphosphate. Reaction R01068 (cbbA), as in step 4 of reaction sequence 1.
(8) D-Fructose 1,6-bisphosphate => D-Fructose 6-phosphate. D-Fructose 1,6-bisphosphate + H2O <=> D-Fructose 6-phosphate + Orthophosphate (R00762, EC 3.1.3.11). Catalysed by fructose-1,6-bisphosphatase II / sedoheptulose-1,7-bisphosphatase: glpX (MGMAQ_1762).

Reaction sequence 3:
(1) Pyruvate + Thiamin diphosphate => 2-(alpha-Hydroxyethyl)thiamine diphosphate. Pyruvate + Thiamin diphosphate <=> 2-(alpha-Hydroxyethyl)thiamine diphosphate + CO2 (R00014, EC 1.2.4.1). Catalysed by pyruvate dehydrogenase E1 component subunit alpha: pdhA (MGMAQ_2052); pyruvate dehydrogenase E1 component subunit beta: pdhB (MGMAQ_2051).
(2) 2-(alpha-Hydroxyethyl)thiamine diphosphate + Enzyme N6-(lipoyl)lysine <=> [Dihydrolipoyllysine-residue acetyltransferase] S-acetyldihydrolipoyllysine + Thiamin diphosphate (R03270, EC 1.2.4.1). Catalysed by pyruvate dehydrogenase E1 component subunit alpha: pdhA; pyruvate dehydrogenase E1 component subunit beta: pdhB.
(3) [Dihydrolipoyllysine-residue acetyltransferase] S-acetyldihydrolipoyllysine <=> Acetyl-CoA + Enzyme N6-(dihydrolipoyl)lysine. Acetyl-CoA + Enzyme N6-(dihydrolipoyl)lysine <=> CoA + [Dihydrolipoyllysine-residue acetyltransferase] S-acetyldihydrolipoyllysine (R02569, EC 2.3.1.12). Catalysed by pyruvate dehydrogenase E2 component (dihydrolipoyllysine-residue acetyltransferase): pdhC (MGMAQ_2050).
Alternative to steps 1-3: Pyruvate => Acetyl-CoA. Pyruvate + CoA + NAD+ <=> Acetyl-CoA + CO2 + NADH + H+ (R00209, EC 1.2.1.104). Catalysed by pyruvate dehydrogenase E1 component subunit alpha: pdhA; pyruvate dehydrogenase E1 component subunit beta: pdhB; dihydrolipoyl dehydrogenase: lpd (MGMAQ_3626), lpd (MGMAQ_2049); pyruvate dehydrogenase E2 component (dihydrolipoyllysine-residue acetyltransferase): pdhC. Alternatively: 2 Reduced ferredoxin + Acetyl-CoA + CO2 + 2 H+ <=> 2 Oxidized ferredoxin + Pyruvate + CoA (R01196, EC 1.2.7.1, 1.2.7.11). Catalysed by pyruvate ferredoxin oxidoreductase alpha subunit: porA (MGMAQ_1745); pyruvate ferredoxin oxidoreductase beta subunit: porB (MGMAQ_1746); pyruvate ferredoxin oxidoreductase gamma subunit: porC (MGMAQ_1744); 2-oxoglutarate/2-oxoacid ferredoxin oxidoreductase subunit alpha: MGMAQ_3001; 2-oxoglutarate/2-oxoacid ferredoxin oxidoreductase subunit beta: MGMAQ_3000.
(4) Enzyme N6-(dihydrolipoyl)lysine <=> Enzyme N6-(lipoyl)lysine. Enzyme N6-(dihydrolipoyl)lysine + NAD+ <=> Enzyme N6-(lipoyl)lysine + NADH + H+ (R07618, EC 1.8.1.4). Catalysed by dihydrolipoyl dehydrogenase: lpd.

Further reactions:
alpha-D-Glucose <=> beta-D-Glucose (R01602, EC 5.1.3.3). Catalysed by aldose 1-epimerase: MGMAQ_3281.
beta-D-Glucose => beta-D-Glucose 6-phosphate. ATP + beta-D-Glucose <=> ADP + beta-D-Glucose 6-phosphate (R01600, EC 2.7.1.2). Catalysed by glucokinase: glk.
alpha-D-Glucose 6-phosphate <=> beta-D-Glucose 6-phosphate (R02739, EC 5.1.3.15, 5.3.1.9). Catalysed by glucose-6-phosphate 1-epimerase: MGMAQ_2711; glucose-6-phosphate isomerase: pgi.
alpha-D-Glucose 6-phosphate <=> beta-D-Fructose 6-phosphate (R02740, EC 5.3.1.9). Catalysed by glucose-6-phosphate isomerase: pgi.
D-Fructose 6-phosphate <=> D-Fructose 1,6-bisphosphate. Diphosphate + D-Fructose 6-phosphate <=> Orthophosphate + D-Fructose 1,6-bisphosphate (R00764, EC 2.7.1.90). Catalysed by ATP-dependent phosphofructokinase / diphosphate-dependent phosphofructokinase: pfkA.
Pyruvate <=> Phosphoenolpyruvate. ATP + Pyruvate + Orthophosphate <=> AMP + Phosphoenolpyruvate + Diphosphate (R00206, EC 2.7.9.1). Catalysed by pyruvate, orthophosphate dikinase: ppdK (MGMAQ_1740).
Acetate => Acetyl-CoA. ATP + Acetate + CoA <=> AMP + Diphosphate + Acetyl-CoA (R00235, EC 6.2.1.1). Catalysed by acetyl-CoA synthetase: acsA (MGMAQ_3561).
Ethanol <=> Acetaldehyde. Ethanol + NAD+ <=> Acetaldehyde + NADH + H+ (R00754, EC 1.1.1.1). Catalysed by S-(hydroxymethyl)glutathione dehydrogenase / alcohol dehydrogenase: frmA (MGMAQ_0501).
D-Glucose 1-phosphate => alpha-D-Glucose. D-Glucose 1-phosphate + H2O <=> alpha-D-Glucose + Orthophosphate (R00947, EC 3.1.3.10). Catalysed by glucose-1-phosphatase: MGMAQ_1257.
D-Glucose 1-phosphate <=> alpha-D-Glucose 6-phosphate (R00959, EC 5.4.2.2). Catalysed by phosphoglucomutase: pgm (MGMAQ_1539).

Name of this pathway: Glycolysis / Gluconeogenesis - Magnetospira sp. QH-2
KEGG pathway magq00010
Class: Metabolism > Carbohydrate metabolism

Modules complete in this genome:
Glycolysis, core module involving three-carbon compounds (M00002)
Gluconeogenesis, oxaloacetate => fructose-6P (M00003)
Glycolysis (Embden-Meyerhof pathway), glucose => pyruvate (M00001)
Pyruvate oxidation, pyruvate => acetyl-CoA (M00307)
